A KEGG organism pathway
Organism: Candidatus Rhodoluna planktonica (Prokaryotes > Bacteria > Actinomycetota > Rhodoluna)
Derived from the reference map by orthology, which does not show that the pathway is active here.

[Interactions and regulation (reference wiring, genes placed by orthology)]
- Key: -> activation, -| inhibition, => induced expression, =| repressed expression, --- binding, -+- dissociation, ..> indirect effect, -/- lost interaction, ... state change.
- A4Z71_06315 [ptsI] -> A4Z71_06310 [ptsH] (phosphorylation)
- A4Z71_06310 [ptsH] -> the complex of A4Z71_05485 [ulaC] + A4Z71_05480 [ulaB] (phosphorylation)
- The complex of A4Z71_05485 [ulaC] + A4Z71_05480 [ulaB] is linked to L-Ascorbate 6-phosphate (relation type not given)
- A4Z71_06310 [ptsH] -> A4Z71_06295 [fruA]/A4Z71_06305 [fruB] (phosphorylation)
- A4Z71_01990 [fruK] is linked to beta-D-Fructose 1,6-bisphosphate (relation type not given)
- Ascorbate is linked to the complex of A4Z71_05485 [ulaC] + A4Z71_05480 [ulaB] (relation type not given)

[Genes]
- A4Z71_06315: hypothetical protein [K08483; EC 2.7.3.9]
- A4Z71_06310: hypothetical protein [K02784]
- A4Z71_05485: hypothetical protein [K02821; EC 2.7.1.194]
- A4Z71_05480: PTS ascorbate transporter subunit IIB [K02822; EC 2.7.1.194]
- A4Z71_06295: hypothetical protein [K02770; EC 2.7.1.202]
- A4Z71_06305: hypothetical protein [K02768; EC 2.7.1.202]
- A4Z71_01990: hypothetical protein [K00882; EC 2.7.1.56]

The pathway described above: Phosphotransferase system (PTS) - Candidatus Rhodoluna planktonica
KEGG pathway rpla02060
Class: Environmental Information Processing > Membrane transport

The phosphoenolpyruvate (PEP)-dependent phosphotransferase system (PTS) is a major mechanism used by bacteria for uptake of carbohydrates, particularly hexoses, hexitols, and disaccharides, where the source of energy is from PEP. The PTS consists of two general components, enzyme I (EI) and histidine phosphocarrier protein (HPr), and of membrane-bound sugar specific permeases (enzymes II). Each enzyme II (EII) complex consists of one or two hydrophobic integral membrane domains (domains C and D) and two hydrophilic domains (domains A and B). EII complexes may exist as distinct proteins or as a single multidomain protein. The PTS catalyzes the uptake of carbohydrates and their conversion into their respective phosphoesters during transport. There are four successive phosphoryl transfers in the PTS. Initial autophosphorylation of EI, using PEP as a substrate, is followed by transfer of the phosphoryl group from EI to HPr. EIIA catalyzes the self-phosphoryl transfer from HPr after which the phosphoryl group is transferred to histidine or cysteine residues of EIIB. The sugar is transported through the membrane-bound EIIC and is phosphorylated by the appropriate sugar-specific EIIB.
